L-proline degradation into L-glutamate in Bagarius yarrelli

Class: Amino-acid degradation. Proteins placed by automatic annotation (unreviewed entries).

Sub-pathway: L-glutamate from L-proline
Step 2 of 2: L-glutamate gamma-semialdehyde dehydrogenase (EC 1.2.1.88). Genes: Baya_13557 (A0A556V620)
  L-glutamate 5-semialdehyde + NAD(+) + H2O = L-glutamate + NADH + 2 H(+) [RHEA:30235]
